Pyrimidine metabolism in Deinococcus wulumuqiensis R13
Subsystem of EMBL GEMs Deinococcus wulumuqiensis R13, a genome-scale metabolic model of Deinococcus wulumuqiensis R13. It holds 4 reactions and 3 genes.
The model file names no subsystems; reactions are grouped by the subsystem or pathway that their identifiers have in BiGG, VMH, KEGG or MetaCyc, so a group may be only a fragment of its pathway.

1. DCMP deaminase, EC 3.5.4.12
   DCMP + H+ + H2O <=> DUMP + Ammonium  (cytosol)
   Genes: WP_017870339.1

2. Pyrimidine-nucleoside phosphorylase (cytosine), EC 2.4.2.2
   Cytosine + Alpha-D-Ribose 1-phosphate => Cytidine + Phosphate  (cytosol)
   Genes: WP_017871546.1

3. ITP:cytidine 5'-phosphotransferase, EC 2.7.1.48
   Cytidine + ITP => CMP + H+ + IDP  (cytosol)
   Genes: WP_025567460.1

4. Uridine kinase (ITP:Uridine), EC 2.7.1.48
   ITP + Uridine => H+ + IDP + UMP  (cytosol)
   Genes: WP_025567460.1